Nitrogen metabolism - Thermodesulfobacterium commune
KEGG pathway tcm00910
Organism: Thermodesulfobacterium commune (Prokaryotes > Bacteria > Thermodesulfobacteriota > Thermodesulfobacterium)
Derived from the reference map by orthology, which does not show that the pathway is active here.
Class: Metabolism > Energy metabolism

[Reactions]
  Nitrite => Ammonia. Ammonia + 2 H2O + 6 Ferricytochrome c <=> Nitrite + 6 Ferrocytochrome c + 6 H+ (R05712, EC 1.7.2.2). Catalysed by nitrite reductase (cytochrome c-552): HL41_00355; cytochrome c nitrite reductase small subunit: HL41_00350.
  Ammonia => L-Glutamine. ATP + L-Glutamate + Ammonia <=> ADP + Orthophosphate + L-Glutamine (R00253, EC 6.3.1.2). Catalysed by glutamine synthetase: HL41_02130, HL41_03975.
  Hydroxylamine => Ammonia. Ammonia + NAD+ + H2O <=> Hydroxylamine + NADH + H+ (R00143, EC 1.7.99.1). Catalysed by hydroxylamine reductase: HL41_06410.
  2-Nitropropane => Nitrite. Ethylnitronate + Oxygen + Reduced FMN <=> Acetaldehyde + Nitrite + FMN + H2O (R00025, EC 1.13.12.16). Catalysed by nitronate monooxygenase: HL41_00270.
